Starch and sucrose metabolism - Citrobacter braakii
KEGG pathway cbra00500
Organism: Citrobacter braakii (Prokaryotes > Bacteria > Enterobacteria > Citrobacter)
The steps and any description are KEGG's general ones. This genome's genes are matched to them by orthology.
Class: Metabolism > Carbohydrate metabolism

[Glycogen biosynthesis, glucose-1P => glycogen/starch (module M00854, complete in this genome)]
1. D-Glucose 1-phosphate => UDP-glucose. UTP + D-Glucose 1-phosphate <=> Diphosphate + UDP-glucose (R00289, EC 2.7.7.9). Catalysed by UTP--glucose-1-phosphate uridylyltransferase: A6J81_00860, galU (A6J81_05815).
2. UDP-glucose => Amylose. Reaction R00292. No gene is listed for this step.
3. From the substrate of step 1: D-Glucose 1-phosphate => ADP-glucose. ATP + D-Glucose 1-phosphate <=> Diphosphate + ADP-glucose (R00948, EC 2.7.7.27). Catalysed by glucose-1-phosphate adenylyltransferase: glgC (A6J81_18795).
4. ADP-glucose => Amylose. ADP-glucose + Amylose <=> ADP + Amylose (R02421, EC 2.4.1.21). Catalysed by starch synthase: A6J81_18800.
5. Amylose <=> Starch (R02110, EC 2.4.1.18). Catalysed by 1,4-alpha-glucan branching enzyme: A6J81_18785.

[Glycogen degradation, glycogen => glucose-6P (module M00855, complete in this genome)]
1. Starch => D-Glucose 1-phosphate. Starch + Orthophosphate <=> Amylose + D-Glucose 1-phosphate (R02111, EC 2.4.1.1). Catalysed by glycogen phosphorylase: A6J81_08800, A6J81_18805, A6J81_18835; 4-alpha-glucanotransferase: A6J81_18840; glycogen debranching enzyme: A6J81_18790.
2. D-Glucose 1-phosphate <=> D-Glucose 6-phosphate (R08639, EC 5.4.2.2). Catalysed by phosphoglucomutase: A6J81_09660.

[Further reactions]
- D-Glucose => D-Glucose 6-phosphate. ATP + D-Glucose <=> ADP + D-Glucose 6-phosphate (R00299, EC 2.7.1.2). Catalysed by glucokinase: A6J81_24400.
- alpha,alpha-Trehalose => D-Glucose. alpha,alpha-Trehalose + H2O <=> 2 D-Glucose (R00010, EC 3.2.1.28). Catalysed by alpha,alpha-trehalase: treA (A6J81_06205), treF (A6J81_18415).
- beta-D-Glucose 1-phosphate <=> D-Glucose 6-phosphate (R11310, EC 5.4.2.6). Catalysed by beta-phosphoglucomutase: pgmB (A6J81_05110).
- D-Glucose 6-phosphate <=> D-Fructose 6-phosphate (R00771, EC 5.3.1.9). Catalysed by glucose-6-phosphate isomerase: A6J81_15475; glucose-6-phosphate isomerase, archaeal: A6J81_13280, A6J81_13285.
- UDP-glucose + D-Glucose 6-phosphate => alpha,alpha'-Trehalose 6-phosphate. UDP-glucose + alpha-D-Glucose 6-phosphate <=> UDP + alpha,alpha'-Trehalose 6-phosphate (R02737, EC 2.4.1.15). Catalysed by trehalose 6-phosphate synthase: A6J81_01620.
- alpha,alpha'-Trehalose 6-phosphate => D-Glucose + D-Glucose 6-phosphate. H2O + alpha,alpha'-Trehalose 6-phosphate <=> D-Glucose + D-Glucose 6-phosphate (R00837, EC 3.2.1.93). Catalysed by trehalose-6-phosphate hydrolase: treC (A6J81_14145).
- alpha,alpha'-Trehalose 6-phosphate => alpha,alpha-Trehalose. alpha,alpha'-Trehalose 6-phosphate + H2O <=> alpha,alpha-Trehalose + Orthophosphate (R02778, EC 3.1.3.12). Catalysed by trehalose 6-phosphate phosphatase: A6J81_01615.
- alpha,alpha-Trehalose => alpha,alpha'-Trehalose 6-phosphate. alpha,alpha-Trehalose + Protein N(pi)-phospho-L-histidine <=> alpha,alpha'-Trehalose 6-phosphate + Protein histidine (R02780, EC 2.7.1.201). Catalysed by sugar PTS system EIIA component: A6J81_24235; trehalose PTS system EIIBC or EIIBCA component: A6J81_14140.
- D-Glucose 1-phosphate + ADP-glucose => alpha-Maltose 1-phosphate. ADP-glucose + D-Glucose 1-phosphate <=> ADP + alpha-Maltose 1-phosphate (R11530, EC 2.4.1.342). Catalysed by alpha-maltose-1-phosphate synthase: A6J81_23050.
- Cellobiose => D-Glucose. Cellobiose + H2O <=> 2 D-Glucose (R00306, EC 3.2.1.21). Catalysed by beta-glucosidase: A6J81_00395.
- Cellobiose => 6-Phospho-beta-D-glucosyl-(1,4)-D-glucose. Protein N(pi)-phospho-L-histidine + Cellobiose <=> Protein histidine + 6-Phospho-beta-D-glucosyl-(1,4)-D-glucose (R11172, EC 2.7.1.205). Catalysed by cellobiose PTS system EIIA component: A6J81_02735, A6J81_15755, A6J81_17475; cellobiose PTS system EIIB component: A6J81_02725, A6J81_15750, A6J81_17490; cellobiose PTS system EIIC component: A6J81_02730, A6J81_17485.
- 6-Phospho-beta-D-glucosyl-(1,4)-D-glucose => D-Glucose 6-phosphate + D-Glucose. 6-Phospho-beta-D-glucosyl-(1,4)-D-glucose + H2O <=> D-Glucose + D-Glucose 6-phosphate (R00839, EC 3.2.1.86). Catalysed by 6-phospho-beta-glucosidase: A6J81_02745; 6-phospho-beta-glucosidase: A6J81_17480, A6J81_21570, A6J81_22645, A6J81_23905.
- Cellodextrin => Cellobiose + D-Glucose. Cellodextrin + (n-2) H2O <=> (n-2) D-Glucose + Cellobiose (R02887, EC 3.2.1.21). Catalysed by beta-glucosidase: A6J81_00395.
- Starch <=> Dextrin + Maltose (R02112, EC 3.2.1.1). Catalysed by alpha-amylase: A6J81_01415, A6J81_18095.
- Maltose => D-Glucose. Maltose + H2O <=> 2 D-Glucose (R00028, EC 3.2.1.20). Catalysed by alpha-glucosidase: A6J81_11250.
- Maltose => Maltose 6'-phosphate. Protein N(pi)-phospho-L-histidine + Maltose <=> Protein histidine + Maltose 6'-phosphate (R04111, EC 2.7.1.208). Catalysed by sugar PTS system EIIA component: A6J81_24235; maltose/glucose PTS system EIICB component: A6J81_03690, A6J81_22180.
- Maltose => D-Glucose + Amylose. Amylose + n D-Glucose <=> n Maltose (R05196, EC 2.4.1.25). Catalysed by 4-alpha-glucanotransferase: A6J81_18840.
- Maltodextrin => Maltose. Maltodextrin + H2O <=> Maltose (R11262, EC 3.2.1.1). Catalysed by alpha-amylase: A6J81_01415, A6J81_18095.
- Sucrose => D-Glucose + D-Fructose. Sucrose + H2O <=> D-Fructose + D-Glucose (R00801, EC 3.2.1.20, 3.2.1.26). Catalysed by alpha-glucosidase: A6J81_11250; beta-fructofuranosidase: A6J81_11715, A6J81_11725.
- D-Fructose => D-Fructose 6-phosphate. ATP + D-Fructose <=> ADP + D-Fructose 6-phosphate (R00760, EC 2.7.1.4). Catalysed by fructokinase: A6J81_11295, A6J81_11705, A6J81_16590.
- Sucrose => Sucrose 6-phosphate. Sucrose + Protein N(pi)-phospho-L-histidine <=> Sucrose 6-phosphate + Protein histidine (R00811, EC 2.7.1.211). Catalysed by sucrose PTS system EIIBCA or EIIBC component: A6J81_23550.
- Sucrose 6-phosphate => D-Fructose + D-Glucose 6-phosphate. Sucrose 6-phosphate + H2O <=> D-Fructose + D-Glucose 6-phosphate (R03921, EC 3.2.1.26). Catalysed by beta-fructofuranosidase: A6J81_11715, A6J81_11725.
- beta-D-Glucoside => D-Glucose. beta-D-Glucoside + H2O <=> D-Glucose + ROH (R03527, EC 3.2.1.21). Catalysed by beta-glucosidase: A6J81_00395.

[Modules complete in this genome]
- Glycogen degradation, glycogen => glucose-6P (M00855)
- Glycogen biosynthesis, glucose-1P => glycogen/starch (M00854)
